Organism: Pluvianellus socialis. Proteins placed by automatic annotation (unreviewed entries).

Sub-pathway: S-adenosyl-L-methionine from L-methionine
Step 1 of 1: methionine adenosyltransferase (EC 2.5.1.6). Genes: Mat1a (PLUSOC_R08854, A0A7L3DJ77), Mat2a_0 (PLUSOC_R05991, A0A7L3DNE0)
  L-methionine + ATP + H2O = S-adenosyl-L-methionine + phosphate + diphosphate [RHEA:21080]

Not placed at a step:
Other members. Genes: Mat2b (PLUSOC_R03634, A0A7L3DN94)

Pathway: S-adenosyl-L-methionine biosynthesis (amino-acid biosynthesis) in Pluvianellus socialis.
